Organism: Gordonia araii NBRC 100433. Proteins placed by automatic annotation (unreviewed entries).

Member: 5-amino-6-(D-ribitylamino)uracil--L-tyrosine 4-hydroxyphenyl transferase (EC 2.5.1.147); 7,8-didemethyl-8-hydroxy-5-deazariboflavin synthase (EC 4.3.1.32). Genes: cofG (GOARA_061_00530, G7H439)
  5-amino-6-(D-ribitylamino)uracil + L-tyrosine + S-adenosyl-L-methionine = 5-amino-5-(4-hydroxybenzyl)-6-(D-ribitylimino)-5,6-dihydrouracil + 2-iminoacetate + 5'-deoxyadenosine + L-methionine + H(+) [RHEA:55200]
  5-amino-5-(4-hydroxybenzyl)-6-(D-ribitylimino)-5,6-dihydrouracil + S-adenosyl-L-methionine = 7,8-didemethyl-8-hydroxy-5-deazariboflavin + 5'-deoxyadenosine + L-methionine + NH4(+) + H(+) [RHEA:55204]

Pathway: coenzyme F0 biosynthesis (cofactor biosynthesis) in Gordonia araii NBRC 100433.
